MapMan bin: Protein modification > phosphorylation > CAMK kinase superfamily > SNF1-related SnRK3 kinase
Species: Arabidopsis thaliana
Database: MapMan bin assignment (Mercator4 X4, Ensembl Plants 39)
Identifier: 18.8.5.3
Parent bin: Protein modification > phosphorylation > CAMK kinase superfamily

Genes assigned to this bin (24):
SR1, SIP4, CIPK25, CIPK22, CIPK21, CIPK20, CIPK19, CIPK18, CIPK4, CIPK23, CIPK5, SIP1, AT5G21222, CIPK2, SOS2, CIPK8, CIPK13, CIPK9, CIPK7, CIPK15, CIPK16, CIPK26, CIPK3, CIPK17
